Pathway: Epithelial cell signaling in Helicobacter pylori infection - Aliarcobacter thereius
KEGG pathway athr05120
Organism: Aliarcobacter thereius (Prokaryotes > Bacteria > Campylobacterota > Aliarcobacter)
Projected from a reference pathway through KEGG orthologs, so not all of it need apply to this organism.
Class: Human Diseases > Infectious disease: bacterial

[Genes]
  ATH_0332: collagenase-like peptidase, U32 family [K08303; EC 3.4.-.-]
